L-valine biosynthesis in Hymenobacter chitinivorans DSM 11115

Class: Amino-acid biosynthesis. Proteins placed by automatic annotation (unreviewed entries).

Sub-pathway: L-valine from pyruvate
Step 1 of 4: acetolactate synthase (EC 2.2.1.6). Genes: CLV45_3250 (A0A2M9BAD6), CLV45_3251 (A0A2M9BAE1)
  2 pyruvate + H(+) = (2S)-2-acetolactate + CO2 [RHEA:25249]
Step 3 of 4: dihydroxy-acid dehydratase (EC 4.2.1.9). Genes: ilvD (CLV45_3249, A0A2M9BAD7)
  (2R,3R)-2,3-dihydroxy-3-methylpentanoate = (S)-3-methyl-2-oxopentanoate + H2O [RHEA:27694]
  (2R)-2,3-dihydroxy-3-methylbutanoate = 3-methyl-2-oxobutanoate + H2O [RHEA:24809]
Step 4 of 4: branched-chain-amino-acid transaminase (EC 2.6.1.42). Genes: CLV45_4619 (A0A2M9AQG1), ilvE (CLV45_3248, A0A2M9BAD2)
  L-isoleucine + 2-oxoglutarate = (S)-3-methyl-2-oxopentanoate + L-glutamate [RHEA:24801]
  L-valine + 2-oxoglutarate = 3-methyl-2-oxobutanoate + L-glutamate [RHEA:24813]
  L-leucine + 2-oxoglutarate = 4-methyl-2-oxopentanoate + L-glutamate [RHEA:18321]

Not placed at a step:
Other members. Genes: CLV45_3252 (A0A2M9BAD5)
